EMBL GEMs Terracidiphilus gabretensis S55: Pentose phosphate pathway
Organism: Terracidiphilus gabretensis S55
11 reactions and 12 genes.
The model file names no subsystems; reactions are grouped by the subsystem or pathway that their identifiers have in BiGG, VMH, KEGG or MetaCyc, so a group may be only a fragment of its pathway.

1. 2-dehydro-3-deoxy-phosphogluconate aldolase, EC 4.1.2.55
   2-Dehydro-3-deoxy-D-gluconate 6-phosphate -> Glyceraldehyde 3-phosphate + Pyruvate  (cytosol)
   Genes: WP_058185658.1

2. Transaldolase, EC 2.2.1.2
   Glyceraldehyde 3-phosphate + Sedoheptulose 7-phosphate <-> D-Erythrose 4-phosphate + D-Fructose 6-phosphate  (cytosol)
   Genes: WP_058188718.1

3. Sedoheptulose 1,7-bisphosphate D-glyceraldehyde-3-phosphate-lyase, EC 4.1.2.13
   Sedoheptulose 1,7-bisphosphate <-> Dihydroxyacetone phosphate + D-Erythrose 4-phosphate  (cytosol)
   Genes: WP_058189206.1

4. Transketolase, EC 2.2.1.1
   D-Erythrose 4-phosphate + D-Xylulose 5-phosphate <-> D-Fructose 6-phosphate + Glyceraldehyde 3-phosphate  (cytosol)
   Genes: WP_058187717.1

5. Transketolase, EC 2.2.1.1
   Alpha-D-Ribose 5-phosphate + D-Xylulose 5-phosphate <-> Glyceraldehyde 3-phosphate + Sedoheptulose 7-phosphate  (cytosol)
   Genes: WP_058187717.1

6. Beta-D-Glucose-6-phosphate NADP+ 1-oxoreductase, EC 1.1.1.49
   NADP+ + Beta D glucose 6 phosphate -> 6-phospho-D-glucono-1,5-lactone + H+ + NADPH  (cytosol)
   Genes: WP_058188727.1

7. Glucose 6-phosphate dehydrogenase, EC 1.1.1.49
   D-Glucose 6-phosphate + NADP+ <-> 6-phospho-D-glucono-1,5-lactone + H+ + NADPH  (cytosol)
   Genes: WP_058187103.1 or WP_058188727.1

8. 6-phosphogluconolactonase, EC 3.1.1.31
   6-phospho-D-glucono-1,5-lactone + H2O -> 6-Phospho-D-gluconate + H+  (cytosol)
   Genes: WP_058188226.1 or WP_082661835.1

9. Phosphogluconate dehydrogenase, EC 1.1.1.44
   6-Phospho-D-gluconate + NADP+ -> CO2 + NADPH + D-Ribulose 5-phosphate  (cytosol)
   Genes: WP_058187714.1

10. Ribulose 5-phosphate 3-epimerase, EC 5.1.3.1
   D-Ribulose 5-phosphate <-> D-Xylulose 5-phosphate  (cytosol)
   Genes: WP_058188260.1

11. Ribose-5-phosphate isomerase, EC 5.3.1.6
   Alpha-D-Ribose 5-phosphate <-> D-Ribulose 5-phosphate  (cytosol)
   Genes: WP_058187273.1 or WP_058187716.1

Genes: WP_058185658.1, WP_058189206.1, WP_058188727.1, WP_058187103.1, WP_058187714.1, WP_058188226.1, WP_082661835.1, WP_058188260.1, WP_058187273.1, WP_058187716.1, WP_058188718.1, WP_058187717.1